Benzoate degradation in unclassified Clostridiales Family XIII. Incertae Sedis (metagenomic species pangenome msp_0851)
Subsystem of Gut microbiome atlas model msp_0851, a genome-scale metabolic model of unclassified Clostridiales Family XIII. Incertae Sedis (metagenomic species pangenome msp_0851). It holds 5 reactions.
The model file names no subsystems; reactions are grouped by the subsystem or pathway that their identifiers have in BiGG, VMH, KEGG or MetaCyc, so a group may be only a fragment of its pathway.

1. 4-Hydroxy-4-carboxymethyl-2-oxoglutarate pyruvate-lyase, EC 4.1.3.17
   4-Carboxy-4-hydroxy-2-oxoadipate => Pyruvate + Oxaloacetate  (cytosol)

2. 4-Hydroxy-4-methyl-2-oxoglutarate pyruvate-lyase, EC 4.1.3.17
   2 Pyruvate => Parapyruvate  (cytosol)

3. (S)-3-Hydroxybutanoyl-CoA:NADP+ oxidoreductase, EC 1.1.1.157
   NADPH + H+ + Acetoacetyl-CoA => NADP + (S)-3-Hydroxybutyryl-CoA  (cytosol)

4. 4-Carboxymuconolactone carboxy-lyase, EC 4.1.1.44
   H+ + 4-Carboxymuconolactone <=> CO2 + 3-oxoadipate-enol-lactone  (cytosol)

5. 4-Carboxymethylbut-3-en-4-olide enol-lactonohydrolase, EC 3.1.1.24
   H2O + 3-oxoadipate-enol-lactone => H+ + 3-Oxoadipate  (cytosol)